Organism: Homo sapiens

Components:
1. PAX3 (Paired box protein Pax-3, UniProt P23760)
2. SKAP1 (Src kinase-associated phosphoprotein 1, UniProt Q86WV1)

hu.MAP: huMAP3_08228.1
Evidence: machine learning method evidence used in automatic assertion (ECO:0008004)

Complex: Predicted complex PAX3-SKAP1
Complex Portal accession: CPX-21037